EMBL GEMs Bartonella rattaustraliani AUST NH4: Pentose phosphate pathway
Organism: Bartonella rattaustraliani AUST NH4
10 reactions and 7 genes.
The model file names no subsystems; reactions are grouped by the subsystem or pathway that their identifiers have in BiGG, VMH, KEGG or MetaCyc, so a group may be only a fragment of its pathway.

1. Sedoheptulose 1,7-bisphosphate D-glyceraldehyde-3-phosphate-lyase, EC 4.1.2.13
   Sedoheptulose 1,7-bisphosphate <-> Dihydroxyacetone phosphate + D-Erythrose 4-phosphate  (cytosol)

2. Transaldolase, EC 2.2.1.2
   Glyceraldehyde 3-phosphate + Sedoheptulose 7-phosphate <-> D-Erythrose 4-phosphate + D-Fructose 6-phosphate  (cytosol)
   Genes: WP_019222891.1

3. Transketolase, EC 2.2.1.1
   D-Erythrose 4-phosphate + D-Xylulose 5-phosphate <-> D-Fructose 6-phosphate + Glyceraldehyde 3-phosphate  (cytosol)
   Genes: WP_019222842.1

4. Transketolase, EC 2.2.1.1
   Alpha-D-Ribose 5-phosphate + D-Xylulose 5-phosphate <-> Glyceraldehyde 3-phosphate + Sedoheptulose 7-phosphate  (cytosol)
   Genes: WP_019222842.1

5. Beta-D-Glucose-6-phosphate NADP+ 1-oxoreductase, EC 1.1.1.49
   Nicotinamide adenine dinucleotide phosphate + Beta D glucose 6 phosphate -> 6-phospho-D-glucono-1,5-lactone + H+ + Nicotinamide adenine dinucleotide phosphate - reduced  (cytosol)
   Genes: WP_019223402.1

6. Glucose 6-phosphate dehydrogenase, EC 1.1.1.49
   D-Glucose 6-phosphate + Nicotinamide adenine dinucleotide phosphate <-> 6-phospho-D-glucono-1,5-lactone + H+ + Nicotinamide adenine dinucleotide phosphate - reduced  (cytosol)
   Genes: WP_019223402.1

7. 6-phosphogluconolactonase, EC 3.1.1.31
   6-phospho-D-glucono-1,5-lactone + H2O -> 6-Phospho-D-gluconate + H+  (cytosol)
   Genes: WP_019223403.1

8. Ribose-5-phosphate isomerase, EC 5.3.1.6
   Alpha-D-Ribose 5-phosphate <-> D-Ribulose 5-phosphate  (cytosol)
   Genes: WP_019223679.1

9. Ribulose 5-phosphate 3-epimerase, EC 5.1.3.1
   D-Ribulose 5-phosphate <-> D-Xylulose 5-phosphate  (cytosol)
   Genes: WP_019223519.1

10. Sedoheptulose-bisphosphatase, EC 3.1.3.37
   H2O + Sedoheptulose 1,7-bisphosphate -> Phosphate + Sedoheptulose 7-phosphate  (cytosol)
   Genes: WP_019223480.1